Pathway: Biosynthesis of various plant secondary metabolites - Actinacidiphila glaucinigra
KEGG pathway agla00999
Organism: Actinacidiphila glaucinigra (Prokaryotes > Bacteria > Actinomycetota > Actinacidiphila)
The steps and any description are KEGG's general ones. This genome's genes are matched to them by orthology.
Class: Metabolism > Biosynthesis of other secondary metabolites

## Reactions
* L-Methionine => S-Adenosyl-L-methionine. Orthophosphate + Diphosphate + S-Adenosyl-L-methionine <=> ATP + L-Methionine + H2O (R00177, EC 2.5.1.6). Catalysed by S-adenosylmethionine synthetase: metK (OIE69_32270).
* cis-beta-D-Glucosyl-2-hydroxycinnamate => cis-2-Hydroxycinnamate. cis-beta-D-Glucosyl-2-hydroxycinnamate + H2O <=> cis-2-Hydroxycinnamate + D-Glucose (R04998, EC 3.2.1.21). Catalysed by beta-glucosidase: OIE69_10375, OIE69_11165, OIE69_11495, OIE69_25305, OIE69_32715.
